Organism: Eucalyptus grandis
Source: MapMan bin assignment (MapMan 3, Phytozome 201)

Genes assigned to this bin (1):
- LOC104419372 (cystathionine gamma-synthase 1, chloroplastic)

MapMan bin: amino acid metabolism > synthesis > aspartate family > methionine > cystathionine gamma-synthase
Identifier: 13.1.3.4.1
Parent bin: amino acid metabolism > synthesis > aspartate family > methionine
